# NCBP2
Organism: Homo sapiens
Evidence: text mining, prediction, high-throughput screens or automatic expansion of pathway diagrams; not curated as such by hand
Identifier: P52298
Protein name: Nuclear cap-binding protein subunit 2

Text-mined or predicted regulation:
1. Transcription factors without a cited paper, each regulates transcription of NCBP2: CEBPA, CTCF, EGR1, ETS1, FOS, FOXP1, HNF4A, MITF, TFAP2C, VDR [PAZAR, DoRothEA confidence D]; E2F4 [ARACNe-GTEx, PAZAR, DoRothEA confidence D]; ELF1 [ENCODE-proximal]; ELF5 [JASPAR, ReMap, DoRothEA confidence C]; MYC [ENCODE-proximal, RegNetwork, TRED, DoRothEA confidence D]
2. Phosphorylation at Ser13 by RPS6KB1 [PhosphoNetworks]
3. Phosphorylation at Ser130 by RPS6KB1 [PhosphoNetworks]